A KEGG organism pathway
Organism: Polyergus mexicanus (Eukaryotes > Animals > Insects > Hymenoptera)
Projected from a reference pathway through KEGG orthologs, so not all of it need apply to this organism.

Reaction sequence 1
(1) D-Mannose => D-Mannose 6-phosphate. ATP + D-Mannose <=> ADP + D-Mannose 6-phosphate (R01326, EC 2.7.1.1). Catalysed by hexokinase: Hex-a (138934844), 138937662.
(2) D-Mannose 6-phosphate <=> D-Mannose 1-phosphate (R01818, EC 5.4.2.8). Catalysed by phosphomannomutase: Pmm2 (138933754).
(3) D-Mannose 1-phosphate => GDP-mannose. GTP + D-Mannose 1-phosphate <=> Diphosphate + GDP-mannose (R00885, EC 2.7.7.13). Catalysed by mannose-1-phosphate guanylyltransferase: Gmppa (138932211), Gmppb (138938699).

Reaction sequence 2
(1) GDP-mannose => GDP-4-dehydro-6-deoxy-D-mannose. GDP-mannose <=> GDP-4-dehydro-6-deoxy-D-mannose + H2O (R00888, EC 4.2.1.47). Catalysed by GDPmannose 4,6-dehydratase: Gmd (138932310).
(2) GDP-4-dehydro-6-deoxy-D-mannose => GDP-L-fucose. GDP-L-fucose + NADP+ <=> GDP-4-dehydro-6-deoxy-D-mannose + NADPH + H+ (R05692, EC 1.1.1.271). Catalysed by GDP-L-fucose synthase: Gmer (138944126).

Further reactions
- D-Fructose 6-phosphate <=> D-Mannose 6-phosphate. D-Mannose 6-phosphate <=> D-Fructose 6-phosphate (R00772, EC 5.3.1.8). Catalysed by mannose-6-phosphate isomerase: Mpi (138936672).
- D-Fructose => D-Fructose 6-phosphate. ATP + D-Fructose <=> ADP + D-Fructose 6-phosphate (R00760, EC 2.7.1.1). Catalysed by hexokinase: Hex-a, 138937662.
- D-Fructose 6-phosphate => D-Fructose 1,6-bisphosphate. ATP + D-Fructose 6-phosphate <=> ADP + D-Fructose 1,6-bisphosphate (R00756, EC 2.7.1.11). Catalysed by 6-phosphofructokinase 1: Pfk (138933164).
- D-Fructose 1,6-bisphosphate => D-Fructose 6-phosphate. D-Fructose 1,6-bisphosphate + H2O <=> D-Fructose 6-phosphate + Orthophosphate (R00762, EC 3.1.3.11). Catalysed by fructose-1,6-bisphosphatase I: Fbp (138936042).
- D-Fructose 1,6-bisphosphate <=> D-Glyceraldehyde 3-phosphate. D-Fructose 1,6-bisphosphate <=> Glycerone phosphate + D-Glyceraldehyde 3-phosphate (R01068, EC 4.1.2.13). Catalysed by fructose-bisphosphate aldolase, class I: Ald1 (138935042), 138935043.
- D-Glyceraldehyde 3-phosphate <=> Glycerone phosphate (R01015, EC 5.3.1.1). Catalysed by triosephosphate isomerase (TIM): Tpi (138933992).
- beta-D-Fructose 2,6-bisphosphate => D-Fructose 6-phosphate. beta-D-Fructose 2,6-bisphosphate + H2O <=> D-Fructose 6-phosphate + Orthophosphate (R00763, EC 3.1.3.46). Catalysed by 6-phosphofructo-2-kinase / fructose-2,6-biphosphatase 3: 138937681; 6-phosphofructo-2-kinase / fructose-2,6-biphosphatase 2: Pfrx (138938783).
- D-Fructose => D-Fructose 1-phosphate. ATP + D-Fructose <=> ADP + D-Fructose 1-phosphate (R00866, EC 2.7.1.3). Catalysed by ketohexokinase: 138938609.
- D-Fructose 1-phosphate <=> Glycerone phosphate + D-Glyceraldehyde (R02568, EC 4.1.2.13). Catalysed by fructose-bisphosphate aldolase, class I: Ald1, 138935043.
- beta-D-Fructose 2,6-bisphosphate => beta-D-Fructose 6-phosphate. beta-D-Fructose 2,6-bisphosphate + H2O <=> beta-D-Fructose 6-phosphate + Orthophosphate (R02731, EC 3.1.3.46). Catalysed by 6-phosphofructo-2-kinase / fructose-2,6-biphosphatase 3: 138937681.
- D-Sorbitol <=> D-Fructose. D-Sorbitol + NAD+ <=> D-Fructose + NADH + H+ (R00875, EC 1.1.1.14). Catalysed by L-iditol 2-dehydrogenase: 138934292.
- D-Sorbitol <=> alpha-D-Glucose. D-Sorbitol + NADP+ <=> alpha-D-Glucose + NADPH + H+ (R01787, EC 1.1.1.21). Catalysed by aldehyde reductase: 138942607.
- L-Fuconate => 2-Dehydro-3-deoxy-L-fuconate. L-Fuconate <=> 2-Dehydro-3-deoxy-L-fuconate + H2O (R03688, EC 4.2.1.68). Catalysed by L-fuconate dehydratase: 138932073.

Name of this pathway: Fructose and mannose metabolism - Polyergus mexicanus
KEGG pathway pmec00051
Class: Metabolism > Carbohydrate metabolism

Modules complete in this genome
- GDP-L-Fuc biosynthesis, GDP-Man => GDP-L-Fuc (M01016)
- GDP-Man biosynthesis, Man => GDP-Man (M01015)
- GDP-Man biosynthesis, Fru-6P => GDP-Man (M01000)
